Organism: Arabidopsis thaliana
Source: MapMan bin assignment (MapMan store resource 532)

Genes assigned to this bin (2):
- AT1G56190 (Phosphoglycerate kinase family protein)
- PGK1 (phosphoglycerate kinase 1)

MapMan bin: Photosynthesis > calvin cycle > phosphoglycerate kinase
Identifier: 1.2.2
Parent bin: Photosynthesis > calvin cycle
